# Enzyme classification > EC_1 oxidoreductases > EC_1.13 oxidoreductase acting on single donor with incorporation of molecular oxygen (oxygenase)

Organism: Spirodela polyrhiza
Source: MapMan bin assignment (MapMan store resource 545)

Genes assigned to this bin (9):
- spipo0g0094800
- spipo0g0117200
- spipo0g0117500
- spipo28g0005300
- spipo28g0005700
- spipo2g0068200
- spipo2g0068500
- spipo4g0070100
- spipo8g0003700

Identifier: 50.1.12
Parent bin: Enzyme classification > EC_1 oxidoreductases
